S-adenosylmethioninamine biosynthesis in Clathrospora elynae

Class: Amine and polyamine biosynthesis. Proteins placed by automatic annotation (unreviewed entries).

Other members. Genes: EJ02DRAFT_516464 (A0A6A5SD87)
